One subsystem of EMBL GEMs Flavobacterium terrae DSM 18829, a genome-scale metabolic model of Flavobacterium terrae DSM 18829: 4 reactions and 4 genes.
The model file names no subsystems; reactions are grouped by the subsystem or pathway that their identifiers have in BiGG, VMH, KEGG or MetaCyc, so a group may be only a fragment of its pathway.

1. Adenylate kinase (Inorganic triphosphate), EC 2.7.4.3
   AMP + Inorganic triphosphate <=> ADP + Diphosphate  (cytosol)
   Genes: WP_073311741.1

2. CMP deaminase, EC 3.5.4.12
   CMP + H+ + H2O => Ammonium + UMP  (cytosol)
   Genes: WP_073307525.1

3. CTP synthase  NH3, EC 6.3.4.2
   ATP + Ammonium + UTP => ADP + CTP + 2 H+ + Phosphate  (cytosol)
   Genes: WP_073311982.1

4. 5-Methylcytosine aminohydrolase, EC 3.5.4.1
   H+ + H2O + 5-Methylcytosine <=> Ammonium + Thymine  (cytosol)
   Genes: WP_073307551.1

Subsystem: Nucleotide Metabolism